DTTP biosynthesis in Pseudotabrizicola algicola

Class: Pyrimidine metabolism. Proteins placed by automatic annotation (unreviewed entries).

Member: thymidylate synthase (FAD) (EC 2.1.1.148). Genes: thyX (G3572_16270, A0A6B3RNU1)
  dUMP + (6R)-5,10-methylene-5,6,7,8-tetrahydrofolate + NADPH + H(+) = dTMP + (6S)-5,6,7,8-tetrahydrofolate + NADP(+) [RHEA:29043]
